Proline biosynthesis I

Organism: Triticum turgidum
Source: Plant Reactome R-TTU-1119631; GO: L-proline biosynthetic process (GO:0055129)

Inferred computationally, by protein orthology, from the curated rice pathway; names of forms and residue numbers follow that pathway's proteins.

Part of: Amino acid biosynthesis

Steps, following the curated links (steps without a link are placed after those that make their inputs):

Step 1: glutamate 5-kinase
L-Glu + ATP -> L-glutamate-5-phosphate + ADP
Takes place in: cytosol
Catalysed by: Homologues of Glutamate 5-kinase/Glutamate-5-semialdehyde dehydrogenase (LOC_OS05G38150), glutamate 5-kinase activity (EC 2.7.2.11)
Where:
  L-Glu = L-glutamate(1-)
  L-glutamate-5-phosphate = L-gamma-glutamyl phosphate
  Homologues of Glutamate 5-kinase/Glutamate-5-semialdehyde dehydrogenase (LOC_OS05G38150) = any of TRITD1Bv1G160830, TRITD1Av1G174960
Follows, from another pathway: Glutaminase (in Citrulline biosynthesis)
Leads to: step 2

Step 2: glutamate-5-semialdehyde dehydrogenase
L-glutamate-5-phosphate + NADPH + H+ -> L-Glu5S + Pi + NADP+
Takes place in: cytosol
Catalysed by: Homologues of Glutamate 5-kinase/Glutamate-5-semialdehyde dehydrogenase (LOC_OS05G38150), glutamate-5-semialdehyde dehydrogenase (NADP+) activity (EC 1.2.1.41)
Where:
  L-Glu5S = L-glutamic 5-semialdehyde zwitterion
Leads on, in another pathway, to: ornithine aminotransferase (in Proline biosynthesis V (from arginine)); ornithine aminotransferase (L-glutamate-5-semialdehyde to L-ornithine) (in Citrulline biosynthesis)

Step 3: pyrroline-5-carboxylate reductase
1PYR-5COOH + NAD(P)H + H+ -> L-Pro + NAD(P)+
Takes place in: cytosol
Catalysed by: Homologues of pyrroline-5-carboxylate reductase (LOC_OS01G71990.1), pyrroline-5-carboxylate reductase activity (EC 1.5.1.2)
Where:
  1PYR-5COOH = (S)-1-pyrroline-5-carboxylate
  NAD(P)H = any of NADH, NADPH
  L-Pro = L-proline zwitterion
  NAD(P)+ = any of NAD+, NADP+
  Homologues of pyrroline-5-carboxylate reductase (LOC_OS01G71990.1) = any of TRITD3Av1G267250, TRITD3Bv1G261720

Participating genes (4): TRITD1Av1G174960, TRITD1Bv1G160830, TRITD3Av1G267250, TRITD3Bv1G261720